Protein lipoylation via exogenous pathway in Cladophialophora carrionii

Class: Protein modification. Proteins placed by automatic annotation (unreviewed entries).

Other members. Genes: CLCR_08411 (A0A1C1CUK3)
